D-glycero-D-manno-heptose 7-phosphate biosynthesis in Mucilaginibacter mali

Class: Carbohydrate biosynthesis. Proteins placed by automatic annotation (unreviewed entries).

Sub-pathway: D-glycero-alpha-D-manno-heptose 7-phosphate and D-glycero-beta-D-manno-heptose 7-phosphate from sedoheptulose 7-phosphate
Step 1 of 1: D-sedoheptulose-7-phosphate isomerase (EC 5.3.1.28). Genes: gmhA (HQ865_17490, A0A7D4PW69)
  2 D-sedoheptulose 7-phosphate = D-glycero-alpha-D-manno-heptose 7-phosphate + D-glycero-beta-D-manno-heptose 7-phosphate [RHEA:27489]
